# Pentose and glucuronate interconversions - Blastomonas sp. RAC04
KEGG pathway blas00040
Organism: Blastomonas sp. RAC04 (Prokaryotes > Bacteria > Alphaproteobacteria > Blastomonas)
Derived from the reference map by orthology, which does not show that the pathway is active here.
Class: Metabolism > Carbohydrate metabolism

Glucuronate degradation, glucuronate => pyruvate + glyceraldehyde-3P (module M00061, complete in this genome):
(1) D-Glucuronate <=> D-Fructuronate (R01482, EC 5.3.1.12). Catalysed by glucuronate isomerase: BSY18_154.
(2) D-Fructuronate <=> D-Mannonate. D-Mannonate + NAD+ <=> D-Fructuronate + NADH + H+ (R02454, EC 1.1.1.57). Catalysed by fructuronate reductase: BSY18_153.
(3) D-Mannonate <=> 2-Dehydro-3-deoxy-D-gluconate. D-Mannonate <=> 2-Dehydro-3-deoxy-D-gluconate + H2O (R05606, EC 4.2.1.8). Catalysed by mannonate dehydratase: BSY18_1349.
(4) 2-Dehydro-3-deoxy-D-gluconate <=> 2-Dehydro-3-deoxy-6-phospho-D-gluconate. ATP + 2-Dehydro-3-deoxy-D-gluconate <=> ADP + 2-Dehydro-3-deoxy-6-phospho-D-gluconate (R01541, EC 2.7.1.45). Catalysed by 2-dehydro-3-deoxygluconokinase: BSY18_3301.
(5) 2-Dehydro-3-deoxy-6-phospho-D-gluconate <=> Pyruvate + D-Glyceraldehyde 3-phosphate. 2-Dehydro-3-deoxy-6-phospho-D-gluconate <=> D-Glyceraldehyde 3-phosphate + Pyruvate (R05605, EC 4.1.2.14). Catalysed by 2-dehydro-3-deoxyphosphogluconate aldolase / (4S)-4-hydroxy-2-oxoglutarate aldolase: eda (BSY18_2083).

Further reactions:
UDP-glucose <=> UDP-glucuronate. UDP-glucose + H2O + 2 NAD+ <=> UDP-glucuronate + 2 NADH + 2 H+ (R00286, EC 1.1.1.22). Catalysed by UDPglucose 6-dehydrogenase: BSY18_2957.
D-Glucose 1-phosphate => UDP-glucose. UTP + D-Glucose 1-phosphate <=> Diphosphate + UDP-glucose (R00289, EC 2.7.7.9). Catalysed by UTP--glucose-1-phosphate uridylyltransferase: galU (BSY18_2760).
D-Galacturonate <=> D-Tagaturonate (R01983, EC 5.3.1.12). Catalysed by glucuronate isomerase: BSY18_154.
D-Altronate => 2-Dehydro-3-deoxy-D-gluconate. D-Altronate <=> 2-Dehydro-3-deoxy-D-gluconate + H2O (R01540, EC 4.2.1.7). Catalysed by altronate hydrolase: BSY18_1812.
D-Xylose => D-Xylonolactone. D-Xylose + NAD+ <=> D-Xylonolactone + NADH + H+ (R01429, EC 1.1.1.175). Catalysed by D-xylose 1-dehydrogenase: BSY18_1343.
D-Xylonolactone <=> D-Xylonate. D-Xylonolactone + H2O <=> D-Xylonate (R02427, EC 3.1.1.110). Catalysed by xylono-1,5-lactonase: BSY18_1344.
D-Xylonate <=> 2-Dehydro-3-deoxy-D-xylonate. D-Xylonate <=> 2-Dehydro-3-deoxy-D-xylonate + H2O (R02429, EC 4.2.1.82). Catalysed by xylonate dehydratase: BSY18_1701, BSY18_1813.
2,5-Dioxopentanoate => 2-Oxoglutarate. 2,5-Dioxopentanoate + NADP+ + H2O <=> 2-Oxoglutarate + NADPH + H+ (R00264, EC 1.2.1.26). Catalysed by 2,5-dioxopentanoate dehydrogenase: BSY18_1356, BSY18_2021.
2-Dehydro-3-deoxy-D-gluconate <=> (4S)-4,6-Dihydroxy-2,5-dioxohexanoate. 2-Dehydro-3-deoxy-D-gluconate + NAD+ <=> (4S)-4,6-Dihydroxy-2,5-dioxohexanoate + NADH + H+ (R01542, EC 1.1.1.127). Catalysed by 2-dehydro-3-deoxy-D-gluconate 5-dehydrogenase: kduD (BSY18_3300).
D-Ribulose 5-phosphate <=> D-Xylulose 5-phosphate (R01529, EC 5.1.3.1). Catalysed by ribulose-phosphate 3-epimerase: rpe (BSY18_395).

Modules complete in this genome:
Glucuronate degradation, glucuronate => pyruvate + glyceraldehyde-3P (M00061)
